Cell Envelope Biosynthesis in Malonomonas rubra DSM 5091
Subsystem of EMBL GEMs Malonomonas rubra DSM 5091, a genome-scale metabolic model of Malonomonas rubra DSM 5091. It holds 116 reactions and 29 genes.
The model file names no subsystems; reactions are grouped by the subsystem or pathway that their identifiers have in BiGG, VMH, KEGG or MetaCyc, so a group may be only a fragment of its pathway.

- Acetoacetyl-ACP + H+ + NADPH <-> (3R)-3-Hydroxyacyl-[acyl-carrier protein] + NADP+ in the cytosol. 3-oxoacyl-[acyl-carrier-protein] reductase (n-C4:0) (EC 1.1.1.100), encoded by WP_072905517.1 or WP_072908806.1.
- (3R)-3-Hydroxyacyl-[acyl-carrier protein] -> But-2-enoyl-[acyl-carrier protein] + H2O in the cytosol. 3-hydroxyacyl-[acyl-carrier-protein] dehydratase (n-C4:0) (EC 4.2.1.58), encoded by WP_072905366.1.
- But-2-enoyl-[acyl-carrier protein] + H+ + NADH -> Butyryl-ACP (n-C4:0ACP) + NAD+ in the cytosol. Enoyl-[acyl-carrier-protein] reductase (NADH) (n-C4:0) (EC 2.3.1.-), encoded by WP_072905081.1.
- Butyryl-ACP (n-C4:0ACP) + H+ + Malonyl-[acyl-carrier protein] -> 3-Oxohexanoyl-[acyl-carrier protein] + Acyl carrier protein + CO2 in the cytosol. 3-oxoacyl-[acyl-carrier-protein] synthase (n-C6:0) (EC 2.3.1.86), encoded by WP_072905513.1 or WP_072905521.1 or WP_072909543.1.
- 3-Oxohexanoyl-[acyl-carrier protein] + H+ + NADPH <-> (R)-3-Hydroxyhexanoyl-[acyl-carrier protein] + NADP+ in the cytosol. 3-oxoacyl-[acyl-carrier-protein] reductase (n-C6:0) (EC 2.3.1.86), encoded by WP_072905517.1 or WP_072908806.1.
- (R)-3-Hydroxyhexanoyl-[acyl-carrier protein] -> H2O + Trans-Hex-2-enoyl-[acyl-carrier protein] in the cytosol. 3-hydroxyacyl-[acyl-carrier-protein] dehydratase (n-C6:0) (EC 4.2.1.59), encoded by WP_072905366.1.
- H+ + NADH + Trans-Hex-2-enoyl-[acyl-carrier protein] -> Hexanoyl-ACP (n-C6:0ACP) + NAD+ in the cytosol. Enoyl-[acyl-carrier-protein] reductase (NADH) (n-C6:0) (EC 2.3.1.-), encoded by WP_072905081.1.
- H+ + Hexanoyl-ACP (n-C6:0ACP) + Malonyl-[acyl-carrier protein] -> 3-Oxooctanoyl-[acyl-carrier protein] + Acyl carrier protein + CO2 in the cytosol. 3-oxoacyl-[acyl-carrier-protein] synthase (n-C8:0) (EC 2.3.1.86), encoded by WP_072905513.1 or WP_072905521.1 or WP_072909543.1.
- 3-Oxooctanoyl-[acyl-carrier protein] + H+ + NADPH <-> (R)-3-Hydroxyoctanoyl-[acyl-carrier protein] + NADP+ in the cytosol. 3-oxoacyl-[acyl-carrier-protein] reductase (n-C8:0) (EC 2.3.1.86), encoded by WP_072905517.1 or WP_072908806.1.
- (R)-3-Hydroxyoctanoyl-[acyl-carrier protein] -> H2O + Trans-Oct-2-enoyl-[acyl-carrier protein] in the cytosol. 3-hydroxyacyl-[acyl-carrier-protein] dehydratase (n-C8:0) (EC 4.2.1.59), encoded by WP_072905366.1.
- H+ + NADH + Trans-Oct-2-enoyl-[acyl-carrier protein] -> NAD+ + Octanoyl-ACP (n-C8:0ACP) in the cytosol. Enoyl-[acyl-carrier-protein] reductase (NADH) (n-C8:0) (EC 2.3.1.-), encoded by WP_072905081.1.
- H+ + Malonyl-[acyl-carrier protein] + Octanoyl-ACP (n-C8:0ACP) -> 3-Oxodecanoyl-[acyl-carrier protein] + Acyl carrier protein + CO2 in the cytosol. 3-oxoacyl-[acyl-carrier-protein] synthase (n-C10:0) (EC 2.3.1.86), encoded by WP_072905513.1 or WP_072905521.1 or WP_072909543.1.
- 3-Oxodecanoyl-[acyl-carrier protein] + H+ + NADPH <-> (R)-3-Hydroxydecanoyl-[acyl-carrier protein] + NADP+ in the cytosol. 3-oxoacyl-[acyl-carrier-protein] reductase (n-C10:0) (EC 2.3.1.86), encoded by WP_072905517.1 or WP_072908806.1.
- (R)-3-Hydroxydecanoyl-[acyl-carrier protein] -> H2O + Trans-Dec-2-enoyl-[acyl-carrier protein] in the cytosol. 3-hydroxyacyl-[acyl-carrier-protein] dehydratase (n-C10:0) (EC 4.2.1.59), encoded by WP_072905366.1.
- H+ + NADH + Trans-Dec-2-enoyl-[acyl-carrier protein] -> Decanoyl-ACP (n-C10:0ACP) + NAD+ in the cytosol. Enoyl-[acyl-carrier-protein] reductase (NADH) (n-C10:0) (EC 2.3.1.-), encoded by WP_072905081.1.
- Decanoyl-ACP (n-C10:0ACP) + H+ + Malonyl-[acyl-carrier protein] -> 3-Oxododecanoyl-[acyl-carrier protein] + Acyl carrier protein + CO2 in the cytosol. 3-oxoacyl-[acyl-carrier-protein] synthase (n-C12:0) (EC 2.3.1.86), encoded by WP_072905513.1 or WP_072905521.1 or WP_072909543.1.
- 3-Oxododecanoyl-[acyl-carrier protein] + H+ + NADPH <-> (R)-3-Hydroxydodecanoyl-[acyl-carrier protein] + NADP+ in the cytosol. 3-oxoacyl-[acyl-carrier-protein] reductase (n-C12:0) (EC 2.3.1.86), encoded by WP_072905517.1 or WP_072908806.1.
- (R)-3-Hydroxydodecanoyl-[acyl-carrier protein] -> H2O + Trans-Dodec-2-enoyl-[acyl-carrier protein] in the cytosol. 3-hydroxyacyl-[acyl-carrier-protein] dehydratase (n-C12:0) (EC 4.2.1.59), encoded by WP_072905366.1.
- H+ + NADH + Trans-Dodec-2-enoyl-[acyl-carrier protein] -> Dodecanoyl-ACP (n-C12:0ACP) + NAD+ in the cytosol. Enoyl-[acyl-carrier-protein] reductase (NADH) (n-C12:0) (EC 2.3.1.-), encoded by WP_072905081.1.
- Dodecanoyl-ACP (n-C12:0ACP) + H+ + Malonyl-[acyl-carrier protein] -> 3-Oxotetradecanoyl-[acyl-carrier protein] + Acyl carrier protein + CO2 in the cytosol. 3-oxoacyl-[acyl-carrier-protein] synthase (n-C14:0) (EC 2.3.1.86), encoded by WP_072905513.1 or WP_072905521.1 or WP_072909543.1.
- 3-Oxotetradecanoyl-[acyl-carrier protein] + H+ + NADPH <-> (R)-3-Hydroxytetradecanoyl-[acyl-carrier protein] + NADP+ in the cytosol. 3-oxoacyl-[acyl-carrier-protein] reductase (n-C14:0) (EC 2.3.1.86), encoded by WP_072905517.1 or WP_072908806.1.
- (R)-3-Hydroxytetradecanoyl-[acyl-carrier protein] -> H2O + Trans-Tetradec-2-enoyl-[acyl-carrier protein] in the cytosol. 3-hydroxyacyl-[acyl-carrier-protein] dehydratase (n-C14:0) (EC 4.2.1.59), encoded by WP_072905366.1.
- H+ + NADH + Trans-Tetradec-2-enoyl-[acyl-carrier protein] -> Myristoyl-ACP (n-C14:0ACP) + NAD+ in the cytosol. Enoyl-[acyl-carrier-protein] reductase (NADH) (n-C14:0) (EC 2.3.1.-), encoded by WP_072905081.1.
- H+ + Malonyl-[acyl-carrier protein] + Myristoyl-ACP (n-C14:0ACP) -> 3-Oxohexadecanoyl-[acyl-carrier protein] + Acyl carrier protein + CO2 in the cytosol. 3-oxoacyl-[acyl-carrier-protein] synthase (n-C16:0) (EC 2.3.1.86), encoded by WP_072905513.1 or WP_072905521.1 or WP_072909543.1.
- 3-Oxohexadecanoyl-[acyl-carrier protein] + H+ + NADPH <-> R-3-hydroxypalmitoyl-[acyl-carrier protein] + NADP+ in the cytosol. 3-oxoacyl-[acyl-carrier-protein] reductase (n-C16:0) (EC 2.3.1.86), encoded by WP_072905517.1 or WP_072908806.1.
- R-3-hydroxypalmitoyl-[acyl-carrier protein] -> H2O + Trans-Hexadec-2-enoyl-[acyl-carrier protein] in the cytosol. 3-hydroxyacyl-[acyl-carrier-protein] dehydratase (n-C16:0) (EC 4.2.1.59), encoded by WP_072905366.1.
- H+ + NADH + Trans-Hexadec-2-enoyl-[acyl-carrier protein] -> NAD+ + Palmitoyl-ACP (n-C16:0ACP) in the cytosol. Enoyl-[acyl-carrier-protein] reductase (NADH) (n-C16:0) (EC 1.3.1.9), encoded by WP_072905081.1.
- H+ + Malonyl-[acyl-carrier protein] + Palmitoyl-ACP (n-C16:0ACP) -> 3-Oxooctadecanoyl-[acyl-carrier protein] + Acyl carrier protein + CO2 in the cytosol. 3-oxoacyl-[acyl-carrier-protein] synthase (n-C18:0) (EC 2.3.1.41), encoded by WP_072905513.1 or WP_072905521.1 or WP_072909543.1.
- 3-Oxooctadecanoyl-[acyl-carrier protein] + H+ + NADPH <-> (R)-3-Hydroxyoctadecanoyl-[acyl-carrier protein] + NADP+ in the cytosol. 3-oxoacyl-[acyl-carrier-protein] reductase (n-C18:0) (EC 1.1.1.100), encoded by WP_072905517.1 or WP_072908806.1.
- (R)-3-Hydroxyoctadecanoyl-[acyl-carrier protein] -> H2O + Trans-octadec-2-enoyl-[acyl-carrier protein] in the cytosol. 3-hydroxyacyl-[acyl-carrier-protein] dehydratase (n-C18:0) (EC 4.2.1.61), encoded by WP_072905366.1.
- H+ + NADH + Trans-octadec-2-enoyl-[acyl-carrier protein] -> NAD+ + Octadecanoyl-ACP (n-C18:0ACP) in the cytosol. Enoyl-[acyl-carrier-protein] reductase (NADH) (n-C18:0) (EC 1.3.1.9), encoded by WP_072905081.1.
- H+ + NADPH + Trans-octadec-2-enoyl-[acyl-carrier protein] -> NADP+ + Octadecanoyl-ACP (n-C18:0ACP) in the cytosol. Enoyl-[acyl-carrier-protein] reductase (NADPH) (n-C18:0) (EC 1.3.1.10), encoded by WP_072905081.1.
- Acyl carrier protein + ATP + Tetradecanoate (n-C14:0) -> AMP + Myristoyl-ACP (n-C14:0ACP) + Diphosphate in the cytosol. Acyl-[acyl-carrier-protein] synthetase (n-C14:0) (EC 6.2.1.20), encoded by WP_072909792.1.
- H2O + Myristoyl-ACP (n-C14:0ACP) -> Acyl carrier protein + H+ + Tetradecanoate (n-C14:0) in the cytosol. Fatty-acyl-ACP hydrolase (EC 3.1.2.14), encoded by WP_084091630.1.
- Acyl carrier protein + ATP + Tetradecenoate (n-C14:1) -> AMP + Diphosphate + Cis-tetradec-7-enoyl-[acyl-carrier protein] (n-C14:1) in the cytosol. Acyl-[acyl-carrier-protein] synthetase  (n-C14:1) (EC 6.2.1.20), encoded by WP_072909792.1.
- H+ + Malonyl-[acyl-carrier protein] + Cis-tetradec-7-enoyl-[acyl-carrier protein] (n-C14:1) -> 3-oxo-cis-palm-9-eoyl-[acyl-carrier protein] + Acyl carrier protein + CO2 in the cytosol. 3-oxoacyl-[acyl-carrier-protein] synthase (n-C16:1) (EC 2.3.1.41), encoded by WP_072905513.1 or WP_072905521.1 or WP_072909543.1.
- 3-oxo-cis-palm-9-eoyl-[acyl-carrier protein] + H+ + NADPH -> (R)-3-hydroxy-cis-palm-9-eoyl-[acyl-carrier protein] + NADP+ in the cytosol. 3-oxoacyl-[acyl-carrier-protein] reductase (n-C16:1) (EC 1.1.1.100), encoded by WP_072905517.1 or WP_072908806.1.
- (R)-3-hydroxy-cis-palm-9-eoyl-[acyl-carrier protein] -> H2O + Trans-3-cis-9-palmitoleoyl-[acyl-carrier protein] in the cytosol. 3-hydroxyacyl-[acyl-carrier-protein] dehydratase (n-C16:1) (EC 4.2.1.61), encoded by WP_072905366.1.
- H+ + NADH + Trans-3-cis-9-palmitoleoyl-[acyl-carrier protein] -> Cis-hexadec-9-enoyl-[acyl-carrier protein] (n-C16:1) + NAD+ in the cytosol. Enoyl-[acyl-carrier-protein] reductase (NADH) (n-C16:1) (EC 1.3.1.9), encoded by WP_072905081.1.
- H+ + Cis-hexadec-9-enoyl-[acyl-carrier protein] (n-C16:1) + Malonyl-[acyl-carrier protein] -> 3-oxo-cis-vacc-11-enoyl-[acyl-carrier protein] + Acyl carrier protein + CO2 in the cytosol. 3-oxoacyl-[acyl-carrier-protein] synthase (n-C18:1) (EC 2.3.1.179), encoded by WP_072905513.1 or WP_072905521.1 or WP_072909543.1.
- 3-oxo-cis-vacc-11-enoyl-[acyl-carrier protein] + H+ + NADPH -> (R)-3-hydroxy-cis-vacc-11-enoyl-[acyl-carrier protein] + NADP+ in the cytosol. 3-oxoacyl-[acyl-carrier-protein] reductase (n-C18:1) (EC 1.1.1.100), encoded by WP_072905517.1 or WP_072908806.1.
- (R)-3-hydroxy-cis-vacc-11-enoyl-[acyl-carrier protein] -> H2O + Trans-3-cis-11-vacceoyl-[acyl-carrier protein] in the cytosol. 3-hydroxyacyl-[acyl-carrier-protein] dehydratase (n-C18:1) (EC 4.2.1.61), encoded by WP_072905366.1.
- H+ + NADH + Trans-3-cis-11-vacceoyl-[acyl-carrier protein] -> NAD+ + Cis-octadec-11-enoyl-[acyl-carrier protein] (n-C18:1) in the cytosol. Enoyl-[acyl-carrier-protein] reductase (NADH) (n-C18:1) (EC 1.3.1.9), encoded by WP_072905081.1.
- H+ + NADPH + Trans-3-cis-11-vacceoyl-[acyl-carrier protein] -> NADP+ + Cis-octadec-11-enoyl-[acyl-carrier protein] (n-C18:1) in the cytosol. Enoyl-[acyl-carrier-protein] reductase (NADPH) (n-C18:1) (EC 1.3.1.10), encoded by WP_072905081.1.
- Acyl carrier protein + ATP + Hexadecanoate (n-C16:0) -> AMP + Palmitoyl-ACP (n-C16:0ACP) + Diphosphate in the cytosol. Acyl-[acyl-carrier-protein] synthetase  (n-C16:0) (EC 6.2.1.20), encoded by WP_072909792.1.
- H2O + Palmitoyl-ACP (n-C16:0ACP) -> Acyl carrier protein + H+ + Hexadecanoate (n-C16:0) in the cytosol. Fatty-acyl-ACP hydrolase (EC 3.1.2.14), encoded by WP_084091630.1.
- Acyl carrier protein + ATP + Hexadecenoate (n-C16:1) -> AMP + Cis-hexadec-9-enoyl-[acyl-carrier protein] (n-C16:1) + Diphosphate in the cytosol. Acyl-[acyl-carrier-protein] synthetase  (n-C16:1), encoded by WP_072909792.1.
- H2O + Cis-hexadec-9-enoyl-[acyl-carrier protein] (n-C16:1) -> Acyl carrier protein + H+ + Hexadecenoate (n-C16:1) in the cytosol. Fatty-acyl-ACP hydrolase (EC 3.1.2.14), encoded by WP_084091630.1.
- Acyl carrier protein + ATP + Octadecenoate (n-C18:1) -> AMP + Cis-octadec-11-enoyl-[acyl-carrier protein] (n-C18:1) + Diphosphate in the cytosol. Acyl-[acyl-carrier-protein] synthetase  (n-C18:1), encoded by WP_072909792.1.
- Acyl carrier protein + ATP + Octadecanoate (n-C18:0) -> AMP + Octadecanoyl-ACP (n-C18:0ACP) + Diphosphate in the cytosol. Acyl-[acyl-carrier-protein] synthetase  (n-C18:0) (EC 6.2.1.20), encoded by WP_072909792.1.
- Acyl carrier protein + ATP + Dodecanoate (n-C12:0) -> AMP + Dodecanoyl-ACP (n-C12:0ACP) + Diphosphate in the cytosol. Acyl-[acyl-carrier-protein] synthetase  (n-C12:0) (EC 6.2.1.), encoded by WP_072909792.1.
- Dodecanoyl-ACP (n-C12:0ACP) + H2O -> Acyl carrier protein + Dodecanoate (n-C12:0) + H+ in the cytosol. Fatty-acyl-ACP hydrolase (EC 3.1.2.21), encoded by WP_084091630.1.
- Acyl carrier protein + ATP + Decanoate (n-C10:0) -> AMP + Decanoyl-ACP (n-C10:0ACP) + Diphosphate in the cytosol. Acyl-[acyl-carrier-protein] synthetase  (n-C10:0) (EC 6.2.1.20), encoded by WP_072909792.1.
- Decanoyl-ACP (n-C10:0ACP) + H2O -> Acyl carrier protein + Decanoate (n-C10:0) + H+ in the cytosol. Fatty-acyl-ACP hydrolase (EC 3.1.2.21), encoded by WP_084091630.1.
- Acyl carrier protein + ATP + Octanoate (n-C8:0) -> AMP + Octanoyl-ACP (n-C8:0ACP) + Diphosphate in the cytosol. Acyl-[acyl-carrier-protein] synthetase  (n-C8:0) (EC 6.2.1.), encoded by WP_072909792.1.
- H2O + Octanoyl-ACP (n-C8:0ACP) -> Acyl carrier protein + H+ + Octanoate (n-C8:0) in the cytosol. Fatty-acyl-ACP hydrolase (EC 3.1.2.21), encoded by WP_084091630.1.
- H+ + NADPH + Trans-3-cis-9-palmitoleoyl-[acyl-carrier protein] -> Cis-hexadec-9-enoyl-[acyl-carrier protein] (n-C16:1) + NADP+ in the cytosol. Enoyl-[acyl-carrier-protein] reductase (NADPH) (n-C16:1) (EC 1.3.1.10), encoded by WP_072905081.1.
- H2O + Cis-tetradec-7-enoyl-[acyl-carrier protein] (n-C14:1) -> Acyl carrier protein + H+ + Tetradecenoate (n-C14:1) in the cytosol. Fatty-acyl-ACP hydrolase (EC 3.1.2.14), encoded by WP_084091630.1.
- H+ + NADPH + Trans-Hexadec-2-enoyl-[acyl-carrier protein] -> NADP+ + Palmitoyl-ACP (n-C16:0ACP) in the cytosol. Enoyl-[acyl-carrier-protein] reductase (NADPH) (n-C16:0) (EC 1.3.1.10), encoded by WP_072905081.1.
- H+ + NADPH + Trans-Tetradec-2-enoyl-[acyl-carrier protein] -> Myristoyl-ACP (n-C14:0ACP) + NADP+ in the cytosol. Enoyl-[acyl-carrier-protein] reductase (NADPH) (n-C14:0) (EC 2.3.1.86), encoded by WP_072905081.1.
- H+ + NADPH + Trans-Dodec-2-enoyl-[acyl-carrier protein] -> Dodecanoyl-ACP (n-C12:0ACP) + NADP+ in the cytosol. Enoyl-[acyl-carrier-protein] reductase (NADPH) (n-C12:0) (EC 2.3.1.86), encoded by WP_072905081.1.
- H+ + NADPH + Trans-Dec-2-enoyl-[acyl-carrier protein] -> Decanoyl-ACP (n-C10:0ACP) + NADP+ in the cytosol. Enoyl-[acyl-carrier-protein] reductase (NADPH) (n-C10:0) (EC 2.3.1.86), encoded by WP_072905081.1.
- Trans-Dec-2-enoyl-[acyl-carrier protein] <-> Cis-dec-3-enoyl-[acyl-carrier protein] (n-C10:1) in the cytosol. Trans-2-decenoyl-ACP isomerase, encoded by WP_072905366.1.
- Cis-dec-3-enoyl-[acyl-carrier protein] (n-C10:1) + H+ + Malonyl-[acyl-carrier protein] -> 3-oxo-cis-dodec-5-enoyl-[acyl-carrier protein] + Acyl carrier protein + CO2 in the cytosol. 3-oxoacyl-[acyl-carrier-protein] synthase (n-C12:1) (EC 2.3.1.41), encoded by WP_072905513.1 or WP_072905521.1 or WP_072909543.1.
- 3-oxo-cis-dodec-5-enoyl-[acyl-carrier protein] + H+ + NADPH -> (R)-3-hydroxy-cis-dodec-5-enoyl-[acyl-carrier protein] + NADP+ in the cytosol. 3-oxoacyl-[acyl-carrier-protein] reductase (n-C12:1) (EC 1.1.1.100), encoded by WP_072905517.1 or WP_072908806.1.
- (R)-3-hydroxy-cis-dodec-5-enoyl-[acyl-carrier protein] -> H2O + Trans-3-cis-5-dodecenoyl-[acyl-carrier protein] in the cytosol. 3-hydroxyacyl-[acyl-carrier-protein] dehydratase (n-C12:1) (EC 4.2.1.61), encoded by WP_072905366.1.
- H+ + NADH + Trans-3-cis-5-dodecenoyl-[acyl-carrier protein] -> Cis-dodec-5-enoyl-[acyl-carrier protein] (n-C12:1) + NAD+ in the cytosol. Enoyl-[acyl-carrier-protein] reductase (NADH) (n-C12:1) (EC 1.3.1.9), encoded by WP_072905081.1.
- Cis-dodec-5-enoyl-[acyl-carrier protein] (n-C12:1) + H+ + Malonyl-[acyl-carrier protein] -> 3-oxo-cis-myristol-7-eoyl-[acyl-carrier protein] + Acyl carrier protein + CO2 in the cytosol. 3-oxoacyl-[acyl-carrier-protein] synthase (n-C14:1) (EC 2.3.1.41), encoded by WP_072905513.1 or WP_072905521.1 or WP_072909543.1.
- 3-oxo-cis-myristol-7-eoyl-[acyl-carrier protein] + H+ + NADPH -> (R)-3-hydroxy-cis-myristol-7-eoyl-[acyl-carrier protein] + NADP+ in the cytosol. 3-oxoacyl-[acyl-carrier-protein] reductase (n-C14:1) (EC 1.1.1.100), encoded by WP_072905517.1 or WP_072908806.1.
- (R)-3-hydroxy-cis-myristol-7-eoyl-[acyl-carrier protein] -> H2O + Trans-3-cis-7-myristoleoyl-[acyl-carrier protein] in the cytosol. 3-hydroxyacyl-[acyl-carrier-protein] dehydratase (n-C14:1) (EC 4.2.1.61), encoded by WP_072905366.1.
- H+ + NADH + Trans-3-cis-7-myristoleoyl-[acyl-carrier protein] -> NAD+ + Cis-tetradec-7-enoyl-[acyl-carrier protein] (n-C14:1) in the cytosol. Enoyl-[acyl-carrier-protein] reductase (NADH) (n-C14:1) (EC 1.3.1.9), encoded by WP_072905081.1.
- H+ + NADPH + Trans-3-cis-7-myristoleoyl-[acyl-carrier protein] -> NADP+ + Cis-tetradec-7-enoyl-[acyl-carrier protein] (n-C14:1) in the cytosol. Enoyl-[acyl-carrier-protein] reductase (NADPH) (n-C14:1) (EC 1.3.1.10), encoded by WP_072905081.1.
- H+ + NADPH + Trans-3-cis-5-dodecenoyl-[acyl-carrier protein] -> Cis-dodec-5-enoyl-[acyl-carrier protein] (n-C12:1) + NADP+ in the cytosol. Enoyl-[acyl-carrier-protein] reductase (NADPH) (n-C12:1) (EC 1.3.1.10), encoded by WP_072905081.1.
- H+ + NADPH + Trans-Oct-2-enoyl-[acyl-carrier protein] -> NADP+ + Octanoyl-ACP (n-C8:0ACP) in the cytosol. Enoyl-[acyl-carrier-protein] reductase (NADPH) (n-C8:0) (EC 2.3.1.86), encoded by WP_072905081.1.
- H+ + NADPH + Trans-Hex-2-enoyl-[acyl-carrier protein] -> Hexanoyl-ACP (n-C6:0ACP) + NADP+ in the cytosol. Enoyl-[acyl-carrier-protein] reductase (NADPH) (n-C6:0) (EC 2.3.1.86), encoded by WP_072905081.1.
- But-2-enoyl-[acyl-carrier protein] + H+ + NADPH -> Butyryl-ACP (n-C4:0ACP) + NADP+ in the cytosol. Enoyl-[acyl-carrier-protein] reductase (NADPH) (n-C4:0) (EC 2.3.1.86), encoded by WP_072905081.1.
- 2 D-Alanine + ATP <-> ADP + D-Alanyl-D-alanine + H+ + Phosphate in the cytosol. D-alanine-D-alanine ligase (reversible) (EC 6.3.2.4), encoded by WP_072906066.1.
- D-Alanyl-D-alanine + ATP + UDP-N-acetylmuramoyl-L-alanyl-D-gamma-glutamyl-meso-2,6-diaminopimelate -> ADP + H+ + Phosphate + UDP-N-acetylmuramoyl-L-alanyl-D-glutamyl-meso-2,6-diaminopimeloyl-D-alanyl-D-alanine in the cytosol. UDP-N-acetylmuramoyl-L-alanyl-D-glutamyl-meso-2,6-diaminopimeloyl-D-alanyl-D-alanine synthetase (EC 6.3.2.10), encoded by WP_072906077.1.
- Undecaprenyl phosphate + UDP-N-acetylmuramoyl-L-alanyl-D-glutamyl-meso-2,6-diaminopimeloyl-D-alanyl-D-alanine -> Undecaprenyl-diphospho-N-acetylmuramoyl-L-alanyl-D-glutamyl-meso-2,6-diaminopimeloyl-D-alanyl-D-alanine + UMP in the cytosol. Phospho-N-acetylmuramoyl-pentapeptide-transferase (meso-2,6-diaminopimelate) (EC 2.7.8.13), encoded by WP_072906075.1.
- UDP-N-acetyl-D-glucosamine + Undecaprenyl-diphospho-N-acetylmuramoyl-L-alanyl-D-glutamyl-meso-2,6-diaminopimeloyl-D-alanyl-D-alanine -> H+ + Undecaprenyl-diphospho-N-acetylmuramoyl-(N-acetylglucosamine)-L-ala-D-glu-meso-2,6-diaminopimeloyl-D-ala-D-ala + UDP in the cytosol. UDP-N-acetylglucosamine-N-acetylmuramyl-(pentapeptide)pyrophosphoryl-undecaprenol N-acetylglucosamine transferase (EC 2.4.1.227), encoded by WP_072906069.1.
- Ethanolamine -> Acetaldehyde + Ammonium in the cytosol. Ethanolamine ammonia-lyase (EC 4.3.1.7), no gene assigned.
- ATP [cytosol] + CoA [cytosol] + Decanoate (n-C10:0) [periplasm] + H+ [periplasm] -> AMP [cytosol] + Decanoyl-CoA (n-C10:0CoA) [cytosol] + H+ [cytosol] + Diphosphate [cytosol]. Fatty-acid-CoA ligase (decanoate transport via vectoral Co-A coupling), encoded by WP_072905492.1 or WP_072906991.1.
- Decanoyl-CoA (n-C10:0CoA) + H2O -> CoA + Decanoate (n-C10:0) + H+ in the cytosol. Fatty-acid-CoA thioesterase (decanoate) (EC 3.1.2.2), no gene assigned.
- ATP [cytosol] + CoA [cytosol] + Dodecanoate (n-C12:0) [periplasm] + H+ [periplasm] -> AMP [cytosol] + Dodecanoyl-CoA (n-C12:0CoA) [cytosol] + H+ [cytosol] + Diphosphate [cytosol]. Fatty-acid-CoA ligase (dodecanoate transport via vectoral Co-A coupling), encoded by WP_072905492.1 or WP_072906991.1.
- Dodecanoyl-CoA (n-C12:0CoA) + H2O -> CoA + Dodecanoate (n-C12:0) + H+ in the cytosol. Fatty-acid-CoA thioesterase (dodecanoate) (EC 3.1.2.2), no gene assigned.
- ATP [cytosol] + CoA [cytosol] + H+ [periplasm] + Tetradecanoate (n-C14:0) [periplasm] -> AMP [cytosol] + H+ [cytosol] + Diphosphate [cytosol] + Tetradecanoyl-CoA (n-C14:0CoA) [cytosol]. Fatty-acid-CoA ligase (tetradecanoate transport via vectoral Co-A coupling), encoded by WP_072905492.1 or WP_072906991.1.
- H2O + Tetradecanoyl-CoA (n-C14:0CoA) -> CoA + H+ + Tetradecanoate (n-C14:0) in the cytosol. Fatty-acid-CoA thioesterase (tetradecanoate) (EC 3.1.2.2), no gene assigned.
- ATP [cytosol] + CoA [cytosol] + H+ [periplasm] + Tetradecenoate (n-C14:1) [periplasm] -> AMP [cytosol] + H+ [cytosol] + Diphosphate [cytosol] + Tetradecenoyl-CoA (n-C14:1CoA) [cytosol]. Fatty-acid-CoA ligase (tetradecenoate transport via vectoral Co-A coupling), encoded by WP_072905492.1 or WP_072906991.1.
- ATP [cytosol] + CoA [cytosol] + H+ [periplasm] + Hexadecanoate (n-C16:0) [periplasm] -> AMP [cytosol] + H+ [cytosol] + Palmitoyl-CoA (n-C16:0CoA) [cytosol] + Diphosphate [cytosol]. Fatty-acid-CoA ligase (hexadecanoate transport via vectoral Co-A coupling), encoded by WP_072905492.1 or WP_072906991.1.
- H2O + Palmitoyl-CoA (n-C16:0CoA) -> CoA + H+ + Hexadecanoate (n-C16:0) in the cytosol. Fatty-acid-CoA thioesterase (hexadecanoate) (EC 3.1.2.22), no gene assigned.
- ATP [cytosol] + CoA [cytosol] + H+ [periplasm] + Hexadecenoate (n-C16:1) [periplasm] -> AMP [cytosol] + H+ [cytosol] + Hexadecenoyl-CoA (n-C16:1CoA) [cytosol] + Diphosphate [cytosol]. Fatty-acid-CoA ligase (hexadecenoate transport via vectoral Co-A coupling), encoded by WP_072905492.1 or WP_072906991.1.
- H2O + Hexadecenoyl-CoA (n-C16:1CoA) -> CoA + H+ + Hexadecenoate (n-C16:1) in the cytosol. Fatty-acid-CoA thioesterase (hexadecenoate), no gene assigned.
- ATP [cytosol] + CoA [cytosol] + H+ [periplasm] + Octadecanoate (n-C18:0) [periplasm] -> AMP [cytosol] + H+ [cytosol] + Diphosphate [cytosol] + Stearoyl-CoA (n-C18:0CoA) [cytosol]. Fatty-acid-CoA ligase (octadecanoate transport via vectoral Co-A coupling), encoded by WP_072905492.1 or WP_072906991.1.
- H2O + Stearoyl-CoA (n-C18:0CoA) -> CoA + H+ + Octadecanoate (n-C18:0) in the cytosol. Fatty-acid-CoA thioesterase (octadecanoate) (EC 3.1.2.2), no gene assigned.
- ATP [cytosol] + CoA [cytosol] + H+ [periplasm] + Octadecenoate (n-C18:1) [periplasm] -> AMP [cytosol] + H+ [cytosol] + Octadecenoyl-CoA (n-C18:1CoA) [cytosol] + Diphosphate [cytosol]. Fatty-acid-CoA ligase (octadecenoate transport via vectoral Co-A coupling), encoded by WP_072905492.1 or WP_072906991.1.
- ATP [cytosol] + CoA [cytosol] + H+ [periplasm] + Hexanoate (n-C6:0) [periplasm] -> AMP [cytosol] + H+ [cytosol] + Hexanoyl-CoA (n-C6:0CoA) [cytosol] + Diphosphate [cytosol]. Fatty-acid-CoA ligase (hexanoate transport via vectoral Co-A coupling), encoded by WP_072905492.1 or WP_072906991.1.
- H2O + Hexanoyl-CoA (n-C6:0CoA) -> CoA + H+ + Hexanoate (n-C6:0) in the cytosol. Fatty-acid-CoA thioesterase (hexanoate), no gene assigned.
- ATP [cytosol] + CoA [cytosol] + H+ [periplasm] + Octanoate (n-C8:0) [periplasm] -> AMP [cytosol] + H+ [cytosol] + Octanoyl-CoA (n-C8:0CoA) [cytosol] + Diphosphate [cytosol]. Fatty-acid-CoA ligase (octanoate transport via vectoral Co-A coupling), encoded by WP_072905492.1 or WP_072906991.1.
- Acetyl-CoA + D-Glucosamine 1-phosphate -> N-Acetyl-D-glucosamine 1-phosphate + CoA + H+ in the cytosol. Glucosamine-1-phosphate N-acetyltransferase (EC 2.3.1.157), encoded by WP_072908336.1.
- N-Acetyl-D-glucosamine 1-phosphate + H+ + UTP -> Diphosphate + UDP-N-acetyl-D-glucosamine in the cytosol. UDP-N-acetylglucosamine diphosphorylase (EC 2.7.7.23), encoded by WP_072908336.1.
- Phosphoenolpyruvate + UDP-N-acetyl-D-glucosamine -> Phosphate + UDP-N-acetyl-3-O-(1-carboxyvinyl)-D-glucosamine in the cytosol. UDP-N-acetylglucosamine 1-carboxyvinyltransferase (EC 2.5.1.7), encoded by WP_072906786.1.
- H+ + NADPH + UDP-N-acetyl-3-O-(1-carboxyvinyl)-D-glucosamine -> NADP+ + UDP-N-acetylmuramate in the cytosol. UDP-N-acetylenolpyruvoylglucosamine reductase (EC 1.3.1.98), encoded by WP_072905159.1.
- L-Alanine + ATP + UDP-N-acetylmuramate -> ADP + H+ + Phosphate + UDP-N-acetylmuramoyl-L-alanine in the cytosol. UDP-N-acetylmuramoyl-L-alanine synthetase (EC 6.3.2.8), encoded by WP_072906067.1.
- ATP + D-Glutamate + UDP-N-acetylmuramoyl-L-alanine -> ADP + H+ + Phosphate + UDP-N-acetylmuramoyl-L-alanyl-D-glutamate in the cytosol. UDP-N-acetylmuramoyl-L-alanyl-D-glutamate synthetase (EC 6.3.2.9), encoded by WP_072906073.1.
- Meso-2,6-Diaminoheptanedioate + ATP + UDP-N-acetylmuramoyl-L-alanyl-D-glutamate -> ADP + H+ + Phosphate + UDP-N-acetylmuramoyl-L-alanyl-D-gamma-glutamyl-meso-2,6-diaminopimelate in the cytosol. UDP-N-acetylmuramoyl-L-alanyl-D-glutamyl-meso-2,6-diaminopimelate synthetase (EC 6.3.2.13), encoded by WP_072906079.1.
- D-Glucose 1-phosphate + H+ + UTP -> Diphosphate + UDPglucose in the cytosol. UTP-glucose-1-phosphate uridylyltransferase (irreversible) (EC 2.7.7.9), encoded by WP_072909134.1.
- H2O + 2 NAD+ + UDPglucose -> 3 H+ + 2 NADH + UDP-D-glucuronate in the cytosol. UDPglucose 6-dehydrogenase (EC 1.1.1.22), encoded by WP_072907808.1.
- D-Fructose 6-phosphate + L-Glutamine -> D-Glucosamine 6-phosphate + L-Glutamate in the cytosol. Glutamine-fructose-6-phosphate transaminase (EC 2.6.1.16), encoded by WP_072908338.1.
- D-Glucosamine 1-phosphate <-> D-Glucosamine 6-phosphate in the cytosol. Phosphoglucosamine mutase (EC 5.4.2.10), encoded by WP_072906534.1.
- D-Glutamate <-> L-Glutamate in the cytosol. Glutamate racemase (EC 5.1.1.3), encoded by WP_072907643.1.
- H2O + 1D-myo-Inositol 1-phosphate -> Myo-Inositol + Phosphate in the cytosol. Myo-inositol 1-phosphatase (EC 3.1.3.25), encoded by WP_072908911.1.
- H2O + Undecaprenyl diphosphate -> H+ + Phosphate + Undecaprenyl phosphate in the cytosol. Undecaprenyl-diphosphatase, encoded by WP_072908534.1.
- Undecaprenyl phosphate + Uridine 5''-diphospho-{beta}-4-deoxy-4-amino-L-arabinose -> Undecaprenyl phosphate-4-amino-4-deoxy-L-arabinose + UDP in the cytosol. Undecaprenyl phosphate 4-amino-4-deoxy L-arabinose synthase, no gene assigned.
- H2O + Undecaprenyl diphosphate -> H+ + Phosphate + Undecaprenyl phosphate in the extracellular space. Undecaprenyl-diphosphatase (periplasm), encoded by WP_072908534.1.
- GDP-D-mannose + H2O -> GMP + 2 H+ + D-Mannose 1-phosphate in the cytosol. GDP-mannose phyrophosphatase (EC 3.6.1.21), no gene assigned.
- GDP + H+ + D-Mannose 1-phosphate -> GDP-D-mannose + Phosphate in the cytosol. Mannose-1-phosphate guanylyltransferase (GDP) (EC 2.7.7.22), encoded by WP_072909217.1.

Genes: WP_072905366.1, WP_072905517.1, WP_072908806.1, WP_072905513.1, WP_072905521.1, WP_072909543.1, WP_072909792.1, WP_072906066.1, WP_072905081.1, WP_084091630.1, WP_072905492.1, WP_072906991.1, WP_072908336.1, WP_072909134.1, WP_072908338.1, WP_072907643.1, WP_072909217.1, WP_072908911.1, WP_072906075.1, WP_072906534.1, WP_072906079.1, WP_072906786.1, WP_072906069.1, WP_072906073.1, WP_072906067.1, WP_072905159.1, WP_072908534.1, WP_072907808.1, WP_072906077.1